# Pneumoperitoneum

Organism: Mus musculus
Source: Rat Genome Database disease ontology annotations
Evidence codes: ISO sequence orthology

A condition with trapped gas or air in the PERITONEAL CAVITY, usually secondary to perforation of the internal organs such as the LUNG and the GASTROINTESTINAL TRACT, or to recent surgery. Pneumoperitoneum may be purposely introduced to aid radiological examination.

Genes annotated directly (2):
- Edn1 (endothelin 1): ISO PMID:11285964
- Xdh (xanthine dehydrogenase): ISO PMID:18629585

Identifier: DOID:9007095
Parent terms: is a Peritoneal Diseases
